Urate degradation in Colletotrichum higginsianum IMI 349063

Class: Purine metabolism. Proteins placed by automatic annotation (unreviewed entries).

Sub-pathway: (S)-allantoin from urate
Step 1 of 3: factor independent urate hydroxylase (EC 1.7.3.3). Genes: CH63R_01989 (H1V4N2)
  urate + O2 + H2O = 5-hydroxyisourate + H2O2 [RHEA:21368]
